Regulon: Gorai.001G263600 targets
Species: Gossypium raimondii
Database: PlantRegMap
Method: promoter scan with the factor's binding motif, no further support

Genes with the motif in their promoter (210):
Gorai.001G003600, Gorai.001G017800, Gorai.001G038300, Gorai.001G040700, Gorai.001G040800, Gorai.001G062600, Gorai.001G071400, Gorai.001G114300, Gorai.001G117900, Gorai.001G120800, Gorai.001G121100, Gorai.001G132300, Gorai.001G168000, Gorai.001G199900, Gorai.001G252400, Gorai.001G264100, Gorai.001G270700, Gorai.001G271600, Gorai.002G057500, Gorai.002G128400, Gorai.002G132500, Gorai.002G186500, Gorai.002G202400, Gorai.002G208800, Gorai.002G219100,
Gorai.002G239000, Gorai.002G239400, Gorai.002G242500, Gorai.003G030300, Gorai.003G053000, Gorai.003G061700, Gorai.003G071300, Gorai.003G078600, Gorai.003G083100, Gorai.003G091500, Gorai.003G092300, Gorai.003G106600, Gorai.003G118000, Gorai.003G138600, Gorai.003G159300, Gorai.003G179100, Gorai.004G018600, Gorai.004G054200, Gorai.004G059400, Gorai.004G059800, Gorai.004G064200, Gorai.004G069300, Gorai.004G084000, Gorai.004G085700, Gorai.004G103900,
Gorai.004G107600, Gorai.004G119900, Gorai.004G132400, Gorai.004G161200, Gorai.004G183800, Gorai.004G185300, Gorai.004G190600, Gorai.004G210600, Gorai.004G241900, Gorai.004G274000, Gorai.004G288100, Gorai.004G288800, Gorai.005G008800, Gorai.005G036200, Gorai.005G059600, Gorai.005G060800, Gorai.005G063600, Gorai.005G079000, Gorai.005G118500, Gorai.005G128000, Gorai.005G135100, Gorai.005G145800, Gorai.005G154700, Gorai.005G159300, Gorai.005G186200,
Gorai.005G200300, Gorai.005G214500, Gorai.005G229300, Gorai.005G237000, Gorai.005G262300, Gorai.005G265300, Gorai.006G020600, Gorai.006G034600, Gorai.006G052900, Gorai.006G088800, Gorai.006G090300, Gorai.006G116900, Gorai.006G118700, Gorai.006G171900, Gorai.006G209100, Gorai.006G209300, Gorai.006G228000, Gorai.006G232300, Gorai.006G246500, Gorai.006G247300, Gorai.007G006400, Gorai.007G074400, Gorai.007G096700, Gorai.007G140100, Gorai.007G188600,
Gorai.007G217300, Gorai.007G227700, Gorai.007G262700, Gorai.007G274900, Gorai.007G288300, Gorai.007G294600, Gorai.007G296500, Gorai.007G302200, Gorai.007G308700, Gorai.007G312400, Gorai.007G312700, Gorai.007G358400, Gorai.007G371700, Gorai.008G001700, Gorai.008G008500, Gorai.008G021000, Gorai.008G036500, Gorai.008G073300, Gorai.008G076700, Gorai.008G094300, Gorai.008G095700, Gorai.008G103300, Gorai.008G103400, Gorai.008G114500, Gorai.008G132600,
Gorai.008G214200, Gorai.008G236600, Gorai.008G238700, Gorai.008G255600, Gorai.008G258700, Gorai.008G274700, Gorai.008G280500, Gorai.009G013700, Gorai.009G022800, Gorai.009G034200, Gorai.009G037000, Gorai.009G037900, Gorai.009G047800, Gorai.009G057400, Gorai.009G063100, Gorai.009G063200, Gorai.009G065700, Gorai.009G071700, Gorai.009G073500, Gorai.009G082200, Gorai.009G085800, Gorai.009G087500, Gorai.009G159000, Gorai.009G176400, Gorai.009G179500,
Gorai.009G225300, Gorai.009G226400, Gorai.009G234400, Gorai.009G272800, Gorai.009G282300, Gorai.009G296500, Gorai.009G321100, Gorai.009G328200, Gorai.009G350800, Gorai.009G358700, Gorai.009G400200, Gorai.009G414900, Gorai.010G006700, Gorai.010G034200, Gorai.010G137300, Gorai.010G158200, Gorai.010G171400, Gorai.010G197000, Gorai.010G240600, Gorai.010G252300, Gorai.011G005200, Gorai.011G015900, Gorai.011G036100, Gorai.011G085900, Gorai.011G158400,
Gorai.011G169600, Gorai.011G176900, Gorai.011G227300, Gorai.011G240000, Gorai.011G272700, Gorai.011G294900, Gorai.012G015200, Gorai.012G026100, Gorai.012G059700, Gorai.012G080600, Gorai.012G141300, Gorai.012G149800, Gorai.012G161900, Gorai.012G165200, Gorai.012G179000, Gorai.013G018100, Gorai.013G028900, Gorai.013G033100, Gorai.013G048000, Gorai.013G072200, Gorai.013G087800, Gorai.013G104900, Gorai.013G105700, Gorai.013G111500, Gorai.013G147800,
Gorai.013G161100, Gorai.013G193500, Gorai.013G196700, Gorai.013G219000, Gorai.013G222300, Gorai.013G233700, Gorai.013G240800, Gorai.013G249100, Gorai.013G249700, Gorai.013G261300
